AMP biosynthesis via salvage pathway in Schistosoma mansoni

Class: Purine metabolism. Proteins placed by automatic annotation (unreviewed entries).

Sub-pathway: AMP from adenine
Step 1 of 1: adenine phosphoribosyltransferase (EC 2.4.2.7). Genes: G4VQJ3
  AMP + diphosphate = 5-phospho-alpha-D-ribose 1-diphosphate + adenine [RHEA:16609]

Sub-pathway: AMP from adenosine
Step 1 of 1: adenosine kinase (EC 2.7.1.20). Genes: A0A3Q0KC34, A0A3Q0KC36
  adenosine + ATP = AMP + ADP + H(+) [RHEA:20824]
